Regulon: Csa10g025360 targets
Species: Camelina sativa
Database: PlantRegMap
Method: promoter motif matches that lie in conserved elements or pass the FunTFBS conservation filter

Targets with a functional binding site (FunTFBS) (482):
Csa14g034500, Csa15g024150, Csa07g017780, Csa11g071680, Csa15g085830, Csa05g016290, Csa18g036360, Csa16g014240, Csa09g055770, Csa14g025020, Csa07g046270, Csa09g090550, Csa07g008020, Csa11g009150, Csa02g070140, Csa05g092550, Csa04g063550, Csa11g078350, Csa18g002590, Csa08g055560, Csa05g003900, Csa04g029680, Csa12g077500, Csa14g064380, Csa06g046750,
Csa16g048120, Csa12g017970, Csa11g103200, Csa17g011420, Csa12g002720, Csa00619s040, Csa07g036090, Csa13g015840, Csa10g026980, Csa03g002700, Csa17g060940, Csa15g054260, Csa19g007910, Csa11g023230, Csa04g046910, Csa13g023310, Csa04g049710, Csa15g038120, Csa15g045700, Csa14g005140, Csa09g080950, Csa02g067890, Csa11g012540, Csa07g036170, Csa15g032430,
Csa06g051110, Csa15g018960, Csa05g012710, Csa01g008270, Csa14g049230, Csa08g005790, Csa18g027210, Csa15g020740, Csa10g036050, Csa15g014620, Csa13g009800, Csa16g032500, Csa01g024260, Csa05g020670, Csa17g020870, Csa04g044380, Csa13g015530, SAMTL, Csa05g081680, Csa14g004680, Csa12g002790, Csa06g027840, Csa12g042790, Csa01g020580, Csa13g011640,
Csa01g018270, Csa06g041610, Csa00532s280, Csa17g024960, Csa15g024410, Csa15g020730, Csa13g050250, Csa11g033100, Csa10g029380, Csa16g007890, Csa18g030870, Csa05g086180, Csa01g007870, Csa14g014850, Csa05g018140, Csa05g014860, Csa17g030940, Csa04g062610, Csa20g052910, Csa07g047770, Csa17g010830, Csa16g045150, Csa08g004890, Csa10g003240, Csa16g035680,
Csa06g053340, Csa04g046860, Csa01g006520, Csa06g052150, Csa05g014520, Csa04g039410, Csa09g079670, Csa10g026970, Csa14g009430, Csa16g016660, Csa19g008090, Csa13g056370, Csa08g055030, Csa20g066480, Csa19g034060, Csa06g051760, Csa10g001480, Csa04g052600, Csa02g015910, Csa03g055960, Csa13g003830, Csa06g018970, Csa03g002890, Csa19g031730, Csa15g006990,
Csa03g023570, Csa09g077530, Csa05g018290, Csa07g047270, Csa12g030150, Csa03g046630, Csa08g055540, Csa03g001730, Csa03g005200, Csa11g074050, Csa04g052500, Csa17g092770, Csa17g007530, Csa19g033640, Csa02g072980, Csa05g021660, Csa19g048860, Csa03g056260, Csa19g035950, Csa20g072020, Csa20g003300, Csa07g057580, Csa04g059220, Csa05g014970, Csa07g016060,
Csa18g022870, Csa11g014070, Csa14g005130, Csa11g030320, Csa16g027060, Csa12g051140, Csa11g043430, Csa04g055990, Csa08g060720, Csa10g049080, Csa20g018610, Csa14g001640, Csa18g014000, Csa01g025740, Csa13g017220, Csa17g014370, Csa07g057540, Csa14g037360, Csa04g036390, Csa09g070000, Csa16g031730, Csa07g001460, Csa08g052580, Csa12g022290, Csa14g039430,
Csa03g002880, Csa03g019500, Csa11g091510, Csa02g041750, Csa04g037910, Csa12g042740, Csa17g003670, Csa14g018810, Csa10g028690, Csa05g003300, Csa15g085840, Csa07g003100, Csa06g054310, Csa03g030150, Csa20g057200, Csa09g050480, Csa02g020440, Csa05g038120, Csa16g006460, Csa09g048590, Csa14g039420, Csa06g001920, Csa19g027350, Csa06g043100, Csa11g042980,
Csa15g008520, Csa18g010600, Csa14g024480, Csa18g027220, Csa11g094790, Csa05g009340, Csa15g007590, Csa19g022430, Csa11g013570, Csa20g001410, Csa15g020240, Csa08g058750, Csa04g044360, Csa08g014210, Csa02g067880, Csa03g019080, Csa16g035690, Csa02g074050, Csa13g023040, Csa03g053090, Csa15g008410, Csa10g002540, Csa19g020590, Csa13g022020, Csa20g067160,
Csa14g020320, Csa05g023080, Csa03g058270, Csa14g035260, Csa03g030940, Csa01g006350, Csa18g031010, Csa14g009420, Csa05g063400, Csa17g014360, Csa05g003040, Csa06g046740, Csa15g055460, Csa02g032140, Csa04g064960, Csa04g062500, Csa16g003590, Csa17g099020, Csa17g035430, Csa10g010400, Csa06g049330, Csa09g070430, Csa04g057740, Csa12g051860, Csa15g023030,
Csa02g005080, Csa01g032160, Csa13g037780, Csa04g031110, Csa09g059290, Csa06g037130, Csa05g020620, Csa09g070610, Csa06g044460, Csa10g012640, Csa03g004740, Csa10g014370, Csa14g036010, Csa20g005440, Csa14g020310, Csa02g002120, Csa12g017310, Csa12g049820, Csa01g027750, Csa09g059280, Csa19g019170, Csa12g047140, Csa11g099750, Csa20g022100, Csa17g009920,
Csa04g066310, Csa13g018400, Csa01g019690, Csa05g095530, Csa11g102730, Csa17g037470, Csa14g024490, Csa02g031960, Csa17g024910, Csa18g034320, Csa01g031600, Csa19g048870, Csa19g006410, Csa10g006560, Csa05g073820, Csa11g033640, Csa20g015330, Csa03g014160, Csa11g009140, Csa03g027110, Csa03g022990, Csa10g051690, Csa20g003310, Csa08g044330, Csa01g007790,
Csa16g001390, Csa20g015340, Csa03g034870, Csa11g010460, Csa06g033670, Csa11g039960, Csa01g011980, Csa19g010550, Csa17g035880, Csa06g024740, Csa03g011430, Csa16g041430, Csa06g038400, Csa06g022310, Csa10g016100, Csa19g021260, Csa01g036340, Csa17g060950, Csa13g011830, Csa10g009600, Csa05g017850, Csa15g023040, Csa10g013060, Csa20g013130, Csa13g034570,
Csa13g011280, Csa01g030000, Csa14g057360, Csa17g011410, Csa05g007550, Csa11g064550, Csa20g018320, Csa02g055350, Csa12g047060, Csa19g036120, Csa07g065220, Csa02g062340, Csa15g024020, Csa06g048790, Csa02g035170, Csa02g044960, Csa13g019270, Csa13g009030, Csa10g028790, Csa01g028140, Csa04g042780, Csa15g015720, Csa05g003530, Csa13g002060, Csa09g038180,
Csa11g020570, Csa12g013250, Csa10g025250, Csa19g025020, Csa04g039400, Csa08g056620, Csa11g066450, Csa07g011950, Csa17g075380, Csa14g004690, Csa05g091360, Csa14g057350, Csa03g014150, Csa13g003140, Csa12g017960, Csa12g027960, Csa17g025310, Csa12g007960, Csa04g067870, Csa11g083630, Csa11g014080, Csa01g013120, Csa06g022620, Csa13g003200, Csa11g015600,
Csa18g017460, Csa06g035420, Csa18g008180, Csa17g024950, Csa18g034310, Csa15g005140, Csa19g010980, Csa09g099210, Csa12g057740, Csa15g008990, Csa15g006810, Csa08g005910, Csa04g054380, Csa16g056860, Csa16g012700, Csa16g047620, Csa05g003540, Csa03g010870, Csa08g007750, Csa07g046520, Csa05g005500, Csa11g030310, Csa19g027360, Csa05g007310, Csa11g002930,
Csa14g012190, Csa16g003620, Csa16g032800, Csa06g021720, Csa20g031960, Csa05g002330, Csa19g016210, Csa03g022980, Csa17g024240, Csa07g036180, Csa18g028400, Csa03g011420, Csa05g086170, Csa05g018600, Csa11g032740, Csa09g092660, Csa05g088980, Csa10g028910, Csa11g033440, Csa08g058860, Csa08g055550, Csa01g016070, Csa17g030430, Csa06g001910, Csa10g028580,
Csa06g028170, Csa08g063270, Csa04g033640, Csa08g005120, Csa04g052490, Csa04g060750, Csa08g004850, Csa16g038990, Csa11g073930, Csa16g003410, Csa14g059650, Csa10g004650, Csa03g022290, Csa08g024420, Csa02g026870, Csa09g071260, Csa13g048410, Csa05g014850, Csa01g004980, Csa05g001390, Csa17g032430, Csa08g013890, Csa04g065960, Csa03g034880, Csa05g013670,
Csa06g037070, Csa16g003580, Csa08g061320, Csa13g010120, Csa12g051150, Csa12g065450, Csa03g026270, Csa13g011820, Csa11g002980, Csa19g048250, Csa10g013050, Csa03g019940, Csa04g031120, Csa17g024140, Csa17g088170, Csa18g011230, Csa09g048600, Csa04g026060, Csa11g094780, Csa11g066460, Csa16g027430, Csa03g055970, Csa03g005210, Csa19g048260, Csa16g055760,
Csa14g012200, Csa10g028900, Csa04g065740, Csa15g044170, Csa04g049000, Csa19g010450, Csa06g022630
